Protein modification > glycosylation > N-linked glycosylation > dolichol-phosphate-linked oligosaccharide precursor assembly > flippase (RFT1)
Populus trichocarpa, MapMan bin assignment (PLAZA 5.0)

Identifier: 18.1.1.4.12
Parent bin: Protein modification > glycosylation > N-linked glycosylation > dolichol-phosphate-linked oligosaccharide precursor assembly

Genes assigned to this bin (2):
- LOC18094023 (uncharacterized LOC18094023)
- LOC18097008 (uncharacterized LOC18097008)
